Organism: Trichophyton benhamiae CBS 112371. Proteins placed by automatic annotation (unreviewed entries).

Sub-pathway: (S)-allantoin from urate
Step 1 of 3: factor independent urate hydroxylase (EC 1.7.3.3). Genes: ARB_05777 (D4ANH2)
  urate + O2 + H2O = 5-hydroxyisourate + H2O2 [RHEA:21368]

Pathway: urate degradation (purine metabolism) in Trichophyton benhamiae CBS 112371.
